Transferases: transferring nitrogenous groups (EC 2.6) in the metabolic network seed_Seed269797_3 of Methanosarcina barkeri MS

- O-Phospho-4-hydroxy-L-threonine:2-oxoglutarate aminotransferase (rxn03445): 2-oxoglutarate + 4-(phosphooxy)-L-threonine <=> (R)-3-hydroxy-2-oxo-4-phosphooxybutanoate + L-glutamate [cytoplasm]. Genes: peg.1299. EC 2.6.1.52
- L-Valine:pyruvate aminotransferase (rxn00904): L-alanine + 3-methyl-2-oxobutanoate <=> L-valine + pyruvate [cytoplasm]. EC 2.6.1.66
- L-Phenylalanine:2-oxoglutarate aminotransferase (rxn00493): 2-oxoglutarate + L-phenylalanine <=> 3-phenylpyruvate + L-glutamate [cytoplasm]. Genes: peg.392. EC 2.6.1.1, 2.6.1.42, 2.6.1.57, 2.6.1.9
- L-tyrosine:2-oxoglutarate aminotransferase (rxn00527): 2-oxoglutarate + L-tyrosine <=> 3-(4-hydroxyphenyl)pyruvate + L-glutamate [cytoplasm]. Genes: peg.392. EC 2.6.1.1, 2.6.1.5, 2.6.1.57, 2.6.1.9
- L-glutamine:D-fructose-6-phosphate isomerase (deaminating) (rxn00555): beta-D-fructose 6-phosphate + L-glutamine <=> alpha-D-glucosamine 6-phosphate + L-glutamate [cytoplasm]. Genes: peg.3305. EC 2.6.1.16
- L-arogenate:2-oxoglutarate aminotransferase (rxn01270): L-aspartate + prephenate <=> oxaloacetate + L-arogenate [cytoplasm]. Genes: peg.392. EC 2.6.1.1, 2.6.1.78
- 4-Hydroxy-L-glutamate:2-oxoglutarate aminotransferase (rxn02339): 4-hydroxy-2-oxoglutarate + L-glutamate <=> 2-oxoglutarate + (4S)-4-hydroxy-L-glutamate [cytoplasm]. Genes: peg.1829 or peg.3209 or peg.1473 or peg.2154. EC 2.6.1.23
- 3-Phosphoserine:2-oxoglutarate aminotransferase (rxn02914): O-phospho-L-serine + 2-oxoglutarate <=> 3-phosphooxypyruvate + L-glutamate [cytoplasm]. Genes: peg.1299. EC 2.6.1.52
- L-Isoleucine:2-oxoglutarate aminotransferase (rxn01575): (S)-3-methyl-2-oxopentanoate + L-glutamate <=> L-isoleucine + 2-oxoglutarate [cytoplasm]. Genes: peg.752. EC 2.6.1.42
- L-Aspartate:2-oxoglutarate aminotransferase (rxn00260): L-aspartate + 2-oxoglutarate <=> oxaloacetate + L-glutamate [cytoplasm]. Genes: peg.1829 or peg.3209 or peg.1473 or peg.2154. EC 2.6.1.1
- L-Leucine:2-oxoglutarate aminotransferase (rxn00806): L-leucine + 2-oxoglutarate <=> 4-methyl-2-oxopentanoate + L-glutamate [cytoplasm]. Genes: peg.752. EC 2.6.1.42
- N2-Acetyl-L-ornithine:2-oxoglutarate aminotransferase (rxn01637): N-acetyl-L-glutamate 5-semialdehyde + L-glutamate <=> 2-oxoglutarate + N(2)-acetyl-L-ornithine [cytoplasm]. Genes: peg.391 or peg.3602. EC 2.6.1.11
- chorismate:L-glutamine aminotransferase (rxn01257): 4-amino-4-deoxychorismate + L-glutamate <=> chorismate + L-glutamine [cytoplasm]. Genes: peg.2946. EC 2.6.1.85
- 5-Amino-2-oxopentanoate:2-oxoglutarate aminotransferase (rxn02320): 2-oxoglutarate + L-histidinol phosphate <=> 3-(imidazol-4-yl)-2-oxopropyl phosphate + L-glutamate [cytoplasm]. Genes: peg.392. EC 2.6.1.9
- L-Valine:2-oxoglutarate aminotransferase (rxn00903): L-valine + 2-oxoglutarate <=> 3-methyl-2-oxobutanoate + L-glutamate [cytoplasm]. Genes: peg.752. EC 2.6.1.42
